# Ether lipid metabolism - Arvicanthis niloticus (African grass rat)
KEGG pathway anu00565
Organism: Arvicanthis niloticus (African grass rat) (Eukaryotes > Animals > Mammals > Rodents)
The steps and any description are KEGG's general ones. This genome's genes are matched to them by orthology.
Class: Metabolism > Lipid metabolism

Sulfoglycolipids biosynthesis, ceramide/1-alkyl-2-acylglycerol => sulfatide/seminolipid (module M00067, complete in this genome):
(1) N-Acylsphingosine => Galactosylceramide. UDP-alpha-D-galactose + N-Acylsphingosine <=> UDP + Galactosylceramide (R01500, EC 2.4.1.47). Catalysed by ceramide galactosyltransferase: Ugt8 (117707751).
(2) Galactosylceramide => Sulfatide. 3'-Phosphoadenylyl sulfate + Galactosylceramide <=> Adenosine 3',5'-bisphosphate + Sulfatide (R04017, EC 2.8.2.11). Catalysed by galactosylceramide sulfotransferase: Gal3st1 (117712878).
(3) New starting compound: 1-Alkyl-2-acylglycerol => Galactosyl-1-alkyl-2-acylglycerol. 1-Alkyl-2-acylglycerol + UDP-alpha-D-galactose <=> Galactosyl-1-alkyl-2-acylglycerol + UDP (R10804, EC 2.4.1.47). Catalysed by ceramide galactosyltransferase: Ugt8.
(4) Galactosyl-1-alkyl-2-acylglycerol => Seminolipid. 3'-Phosphoadenylyl sulfate + Galactosyl-1-alkyl-2-acylglycerol <=> Adenosine 3',5'-bisphosphate + Seminolipid (R10805, EC 2.8.2.11). Catalysed by galactosylceramide sulfotransferase: Gal3st1.

Further reactions:
* 1-(1-Alkenyl)-sn-glycero-3-phosphocholine => sn-Glycero-3-phosphocholine. 1-(1-Alkenyl)-sn-glycero-3-phosphocholine + H2O <=> Aldehyde + sn-Glycero-3-phosphocholine (R02745, EC 3.3.2.2). Catalysed by alkenylglycerophosphocholine hydrolase: Tmem86a (117695459), Tmem86b (117701039), Tmem86b (143440839).
* sn-Glycero-3-phosphoethanolamine => 1-(1-Alkenyl)-sn-glycero-3-phosphoethanolamine. 1-(1-Alkenyl)-sn-glycero-3-phosphoethanolamine + H2O <=> Aldehyde + sn-Glycero-3-phosphoethanolamine (R03415, EC 3.3.2.2). Catalysed by alkenylglycerophosphocholine hydrolase: Tmem86a, Tmem86b.
* 1-(1-Alkenyl)-sn-glycero-3-phosphoethanolamine => O-1-Alk-1-enyl-2-acyl-sn-glycero-3-phosphoethanolamine. Acyl-CoA + 1-(1-Alkenyl)-sn-glycero-3-phosphoethanolamine <=> CoA + O-1-Alk-1-enyl-2-acyl-sn-glycero-3-phosphoethanolamine (R04413, EC 2.3.1.121). Catalysed by lysophospholipid acyltransferase: Lpcat4 (117704432).
* O-1-Alk-1-enyl-2-acyl-sn-glycero-3-phosphoethanolamine => 1-(1-Alkenyl)-sn-glycero-3-phosphoethanolamine. O-1-Alk-1-enyl-2-acyl-sn-glycero-3-phosphoethanolamine + H2O <=> 1-(1-Alkenyl)-sn-glycero-3-phosphoethanolamine + Carboxylate (R07379, EC 3.1.1.4). Catalysed by secretory phospholipase A2: Pla2g1b (117698243), Pla2g12a (117706562), Pla2g2d (117708164), Pla2g5 (117708642), Pla2g2a (117708643), Pla2g2f (117708930), Pla2g2c (117709431), Pla2g2e (117709444), 117709810, Pla2g3 (117713058), Pla2g12b (117724889), Pla2g1b (143437633); phospholipase B1, membrane-associated: Plb1 (117716957); cytosolic phospholipase A2: Pla2g4c (117700374), Pla2g4f (117703209), Pla2g4e (117703336), Pla2g4d (117704087), Pla2g4b (117704168), Pla2g4a (117716597), Pla2g4c (143440315); calcium-independent phospholipase A2: Pla2g6 (117718827); HRAS-like suppressor 3: 117706069.
* 1-(1-Alkenyl)-sn-glycero-3-phosphoethanolamine => 1-(1-Alkenyl)-sn-glycerol. 1-(1-Alkenyl)-sn-glycero-3-phosphoethanolamine + H2O <=> 1-(1-Alkenyl)-sn-glycerol + Ethanolamine phosphate (R07380, EC 3.1.4.-). Catalysed by ectonucleotide pyrophosphatase/phosphodiesterase family member 6: Enpp6 (117721661).
* 1-(1-Alkenyl)-sn-glycero-3-phosphoethanolamine => 1-(1-Alkenyl)-sn-glycero-3-phosphate. 1-(1-Alkenyl)-sn-glycero-3-phosphoethanolamine + H2O <=> 1-(1-Alkenyl)-sn-glycero-3-phosphate + Ethanolamine (R07388, EC 3.1.4.39). Catalysed by ectonucleotide pyrophosphatase/phosphodiesterase family member 2: Enpp2 (117718551); lysophospholipase D: Gdpd1 (117710974), Gdpd3 (117715841).
* O-1-Alk-1-enyl-2-acyl-sn-glycero-3-phosphoethanolamine <=> 1-Alkenyl-2-acylglycerol. O-1-Alk-1-enyl-2-acyl-sn-glycero-3-phosphoethanolamine + CMP <=> 1-Alkenyl-2-acylglycerol + CDP-ethanolamine (R07384, EC 2.7.8.1). Catalysed by ethanolaminephosphotransferase: Selenoi (117716962); choline/ethanolamine phosphotransferase: Cept1 (117706713).
* O-1-Alk-1-enyl-2-acyl-sn-glycero-3-phosphoethanolamine => 2-Acyl-1-(1-alkenyl)-sn-glycero-3-phosphate. O-1-Alk-1-enyl-2-acyl-sn-glycero-3-phosphoethanolamine + H2O <=> 2-Acyl-1-(1-alkenyl)-sn-glycero-3-phosphate + Ethanolamine (R07385, EC 3.1.4.4). Catalysed by phospholipase D1/2: Pld1 (117707206), Pld2 (117710877); phospholipase D3/4: Pld4 (117697535), Pld3 (117706624), Pld4 (143436719).
* 1-Alkyl-2-acetyl-sn-glycerol => 2-Acetyl-1-alkyl-sn-glycero-3-phosphocholine. CDP-choline + 1-Alkyl-2-acetyl-sn-glycerol <=> CMP + 2-Acetyl-1-alkyl-sn-glycero-3-phosphocholine (R04321, EC 2.7.8.2). Catalysed by diacylglycerol cholinephosphotransferase: Chpt1 (117696274), Chpt1 (143436050); choline/ethanolamine phosphotransferase: Cept1.
* 2-Acetyl-1-alkyl-sn-glycero-3-phosphocholine => 1-Organyl-2-lyso-sn-glycero-3-phosphocholine. 2-Acetyl-1-alkyl-sn-glycero-3-phosphocholine + H2O <=> 1-Organyl-2-lyso-sn-glycero-3-phosphocholine + Acetate (R04452, EC 3.1.1.47). Catalysed by platelet-activating factor acetylhydrolase: Pafah2 (117709436), Pla2g7 (117722646); platelet-activating factor acetylhydrolase IB subunit alpha: Pafah1b1 (117710069); platelet-activating factor acetylhydrolase IB subunit beta/gamma: Pafah1b3 (117712746), Pafah1b2 (143439132).
* 1-Organyl-2-lyso-sn-glycero-3-phosphocholine => 2-Acetyl-1-alkyl-sn-glycero-3-phosphocholine. Acetyl-CoA + 1-Organyl-2-lyso-sn-glycero-3-phosphocholine <=> CoA + 2-Acetyl-1-alkyl-sn-glycero-3-phosphocholine (R03437, EC 2.3.1.67). Catalysed by lysophosphatidylcholine acyltransferase / lyso-PAF acetyltransferase: 117701833, 117713109, Lpcat2 (117723194), Lpcat1 (117723785); lysophospholipid acyltransferase: Lpcat4.
* 1-Organyl-2-lyso-sn-glycero-3-phosphocholine => 1-Radyl-2-acyl-sn-glycero-3-phosphocholine. Acyl-CoA + 1-Organyl-2-lyso-sn-glycero-3-phosphocholine <=> CoA + 1-Radyl-2-acyl-sn-glycero-3-phosphocholine (R03438, EC 2.3.1.23). Catalysed by lysophosphatidylcholine acyltransferase / lyso-PAF acetyltransferase: 117701833, 117713109, Lpcat2, Lpcat1.
* 1-Radyl-2-acyl-sn-glycero-3-phosphocholine => 1-Organyl-2-lyso-sn-glycero-3-phosphocholine. 1-Radyl-2-acyl-sn-glycero-3-phosphocholine + H2O <=> 1-Organyl-2-lyso-sn-glycero-3-phosphocholine + Carboxylate (R07387, EC 3.1.1.4). Catalysed by secretory phospholipase A2: Pla2g1b, Pla2g12a, Pla2g2d, Pla2g5, Pla2g2a, Pla2g2f, Pla2g2c, Pla2g2e, 117709810, Pla2g3, Pla2g12b; phospholipase B1, membrane-associated: Plb1; cytosolic phospholipase A2: Pla2g4c, Pla2g4f, Pla2g4e, Pla2g4d, Pla2g4b, Pla2g4a; calcium-independent phospholipase A2: Pla2g6; HRAS-like suppressor 3: 117706069.
* 2-Acyl-1-alkyl-sn-glycero-3-phosphate => 1-Alkyl-2-acylglycerol. 2-Acyl-1-alkyl-sn-glycero-3-phosphate + H2O <=> 1-Alkyl-2-acylglycerol + Orthophosphate (R04162, EC 3.1.3.4). Catalysed by phospholipid phosphatase: Plpp2 (117696280), Plpp3 (117708548), Plpp1 (117723770), Plpp2 (143435901).
* 1-Alkyl-2-acylglycerol => 1-Alkyl-2-acylglycerophosphoethanolamine. CDP-ethanolamine + 1-Alkyl-2-acylglycerol <=> CMP + 1-Alkyl-2-acylglycerophosphoethanolamine (R06364, EC 2.7.8.1). Catalysed by ethanolaminephosphotransferase: Selenoi; choline/ethanolamine phosphotransferase: Cept1.
* 1-Alkyl-2-acylglycerophosphoethanolamine => O-1-Alk-1-enyl-2-acyl-sn-glycero-3-phosphoethanolamine. 1-Alkyl-2-acylglycerophosphoethanolamine + 2 Ferrocytochrome b5 + Oxygen + 2 H+ <=> O-1-Alk-1-enyl-2-acyl-sn-glycero-3-phosphoethanolamine + 2 Ferricytochrome b5 + 2 H2O (R04571, EC 1.14.19.77). Catalysed by plasmanylethanolamine desaturase: Peds1 (117702779).
* 1-Alkyl-2-acylglycerol => 1-Radyl-2-acyl-sn-glycero-3-phosphocholine. 1-Alkyl-2-acylglycerol + CDP-choline <=> 1-Radyl-2-acyl-sn-glycero-3-phosphocholine + CMP (R07389, EC 2.7.8.2). Catalysed by diacylglycerol cholinephosphotransferase: Chpt1; choline/ethanolamine phosphotransferase: Cept1.
* Acylglycerone phosphate => O-Alkylglycerone phosphate. Acylglycerone phosphate + Long-chain alcohol <=> O-Alkylglycerone phosphate + Long-chain acid anion (R04311, EC 2.5.1.26). Catalysed by alkyldihydroxyacetonephosphate synthase: Agps (117703005).

Modules complete in this genome:
* Sulfoglycolipids biosynthesis, ceramide/1-alkyl-2-acylglycerol => sulfatide/seminolipid (M00067)
